EMBL GEMs Leptospirillum ferrooxidans C2 3: Transport
Organism: Leptospirillum ferrooxidans C2 3
25 reactions and 10 genes.
The model file names no subsystems; reactions are grouped by the subsystem or pathway that their identifiers have in BiGG, VMH, KEGG or MetaCyc, so a group may be only a fragment of its pathway.

- H+ [extracellular space] + 2-Phosphoglycolate [extracellular space] <-> 2-Phosphoglycolate [cytosol] + H+ [cytosol]. 2 Phosphoglycolate transport inout via proton symport, no gene assigned.
- AMP [extracellular space] + H+ [extracellular space] <-> AMP [cytosol] + H+ [cytosol]. AMP transport inout via proton symport, no gene assigned.
- L-Asparagine [extracellular space] + H+ [extracellular space] <-> L-Asparagine [cytosol] + H+ [cytosol]. L asparagine reversible transport via proton symport, no gene assigned.
- Citrate [extracellular space] + H+ [extracellular space] + Nickel [extracellular space] -> Citrate [cytosol] + H+ [cytosol] + Nickel [cytosol]. Citrate transport in via Ni complex, no gene assigned.
- Citrate [extracellular space] + Co2+ [extracellular space] + H+ [extracellular space] -> Citrate [cytosol] + Co2+ [cytosol] + H+ [cytosol]. Citrate transport in via Co complex, no gene assigned.
- Citrate [extracellular space] + H+ [extracellular space] + Zinc [extracellular space] -> Citrate [cytosol] + H+ [cytosol] + Zinc [cytosol]. Citrate transport in via Zn complex, no gene assigned.
- Cytosine [extracellular space] + H+ [extracellular space] -> Cytosine [cytosol] + H+ [cytosol]. Cytosine transport in via proton symport, encoded by WP_014450075.1.
- Cys-Gly [extracellular space] + H+ [extracellular space] -> Cys-Gly [cytosol] + H+ [cytosol]. Cys Gly transport in via symport, no gene assigned.
- Dodecanoate (n-C12:0) [periplasm] + H+ [periplasm] -> Dodecanoate (n-C12:0) [cytosol] + H+ [cytosol]. Dodecanoate transport via proton symport, no gene assigned.
- Phosphate [cytosol] + Glycerol 3-phosphate [extracellular space] -> Glycerol 3-phosphate [cytosol] + Phosphate [extracellular space]. Glycerol-3-phosphate : phosphate antiporter, no gene assigned.
- H+ [periplasm] + Hexadecanoate (n-C16:0) [periplasm] -> H+ [cytosol] + Hexadecanoate (n-C16:0) [cytosol]. Hexadecanoate transport via proton symport, encoded by WP_014450380.1.
- ATP [cytosol] + H2O [cytosol] + Potassium [extracellular space] -> ADP [cytosol] + H+ [cytosol] + Potassium [cytosol] + Phosphate [cytosol]. Potassium ABC transporter (EC 3.6.3.12), encoded by WP_014449357.1 and WP_014449358.1 and WP_014449359.1.
- ATP [cytosol] + H2O [cytosol] + Maltohexaose [extracellular space] -> ADP [cytosol] + H+ [cytosol] + Maltohexaose [cytosol] + Phosphate [cytosol]. Maltohexaose transport via ABC system, no gene assigned.
- H+ [periplasm] + Ammonium [periplasm] -> H+ [cytosol] + Ammonium [cytosol]. Ammonia ireversible transport (periplasm), encoded by WP_014448617.1.
- H+ [extracellular space] + Nitrate [extracellular space] -> H+ [cytosol] + Nitrate [cytosol]. Nitrate transport in via proton symport, encoded by WP_014448689.1.
- H+ [periplasm] + Undecaprenyl diphosphate galactose-rhamnose-mannose-abequose-acetyl [cytosol] -> H+ [cytosol] + Undecaprenyl diphosphate galactose-rhamnose-mannose-abequose-acetyl [periplasm]. O-antigen unit (O5) translocase, no gene assigned.
- Undecaprenyl diphosphate galactose-rhamnose-mannose-abequose-acetyl [periplasm] -> Undecaprenyl diphosphate galactose-rhamnose-mannose-abequose-acetyl [extracellular space]. O-antigen unit (O5) translocase, no gene assigned.
- H+ [periplasm] + Octadecanoate (n-C18:0) [periplasm] -> H+ [cytosol] + Octadecanoate (n-C18:0) [cytosol]. Octadecanoate transport via proton symport, no gene assigned.
- H+ [periplasm] + Octadecenoate (n-C18:1) [periplasm] -> H+ [cytosol] + Octadecenoate (n-C18:1) [cytosol]. Octadecenoate transport via proton symport, no gene assigned.
- ATP [cytosol] + H2O [cytosol] + Phosphate [extracellular space] -> ADP [cytosol] + H+ [cytosol] + 2 Phosphate [cytosol]. Phosphate transport via ABC system (EC 3.6.3.27), encoded by WP_014450210.1.
- H+ [extracellular space] + Shikimate [extracellular space] <-> H+ [cytosol] + Shikimate [cytosol]. SKMt2, encoded by WP_014448372.1.
- H+ [extracellular space] + Sulfate [extracellular space] -> H+ [cytosol] + Sulfate [cytosol]. Sulfate transport in via proton symport, encoded by WP_014448451.1.
- Sulfur [extracellular space] <-> Sulfur [cytosol]. Sulfur diffusion, spontaneous (no gene).
- H+ [extracellular space] + Thymidine [extracellular space] -> H+ [cytosol] + Thymidine [cytosol]. Thymidine transport in via proton symport, no gene assigned.
- H+ [periplasm] + Tetradecanoate (n-C14:0) [periplasm] -> H+ [cytosol] + Tetradecanoate (n-C14:0) [cytosol]. Tetradecanoate transport via proton symport, no gene assigned.

Genes: WP_014450075.1, WP_014450380.1, WP_014449357.1, WP_014449358.1, WP_014449359.1, WP_014448617.1, WP_014448689.1, WP_014450210.1, WP_014448372.1, WP_014448451.1